AGORA2 Acinetobacter nosocomialis WC 487: Nitrogen metabolism
Organism: Acinetobacter nosocomialis WC 487
5 reactions and 4 genes.

1. nitric oxide dioxygenase (NODOx), EC 1.14.12.17
   NADH + 2 Nitric oxide + 2 O2 => H+ + NAD+ + 2 Nitrate  (cytosol)
   Genes: 903917.3.2602_87.peg

2. nitrate reductase NADH (NTRARx), EC 1.7.1.1
   H+ + NADH + Nitrate => H2O + NAD+ + Nitrite  (cytosol)
   Genes: 903917.3.2701_34.peg or 903917.3.2703_34.peg

3. nitrate reductase NADPH (NTRARy), EC 1.7.1.3
   H+ + NADPH + Nitrate => H2O + NADP+ + Nitrite  (cytosol)
   Genes: 903917.3.2701_34.peg or 903917.3.2703_34.peg

4. nitric oxide dioxygenase (NODOy), EC 1.14.12.17
   NADPH + 2 Nitric oxide + 2 O2 => H+ + NADP+ + 2 Nitrate  (cytosol)
   Genes: 903917.3.2602_87.peg

5. Ureidoglycolate hydrolase (UGLYCH), EC 3.5.3.19
   H2O + 2 H+ + (-)-Ureidoglycolate => CO2 + glyoxylate + 2 Ammonium  (cytosol)
   Genes: Acinetobacter_nosocomialis_WC_487__.RAST.CDS.3858

Genes: 903917.3.2602_87.peg, 903917.3.2701_34.peg, 903917.3.2703_34.peg, Acinetobacter_nosocomialis_WC_487__.RAST.CDS.3858